FMN biosynthesis in Actinacidiphila oryziradicis

Class: Cofactor biosynthesis. Proteins placed by automatic annotation (unreviewed entries).

Sub-pathway: FMN from riboflavin (ATP route)
Step 1 of 1: riboflavin kinase (EC 2.7.1.26); FAD synthase (EC 2.7.7.2). Genes: FCI23_35550 (A0A4U0S862)
  riboflavin + ATP = FMN + ADP + H(+) [RHEA:14357]
  FMN + ATP + H(+) = FAD + diphosphate [RHEA:17237]
